# nabumetone pharmacodynamics pathway

Organism: Rattus rattus
Source: Rat Genome Database Pathway Ontology annotations
Evidence codes: ISO sequence orthology

The pathway of nabumetone-target interaction and of the biochemical or physiological responses to drug. Nabumetone is an inhibitor of COX-2 enzyme used in the treatment of pain and inflammation. Genetic variations can cause differences in the response of the organism to the drug.

Genes annotated directly: ISO from SMPDB (18):
Alox12, Alox12b, Alox15b, Alox5, Ephx2, Ggt1, Gpx1, LOC116890905, LOC116896241, Lta4h, Ltc4s, Prxl2b, Ptgds, Ptges, Ptgis, Ptgs1, Ptgs2, Tbxas1

Identifier: PW:0001924
Parent terms: is a nabumetone drug pathway
